Organism: Lotus japonicus
Source: MapMan bin assignment (MapMan store resource 543)

Cofactor (1):
lotjagi1g1v0021600

Cofactor (1):
lotjagi5g1v0133300

Cofactor (1):
lotjagi4g1v0396500

Cofactor (1):
lotjagi5g1v0344800

Cofactor (1):
lotjagi6g1v0275000

MapMan bin: Cytoskeleton organisation > actin and tubulin folding > post-CCT Tubulin folding pathway > TFC tubulin folding cofactors
Identifier: 20.3.3.1
Parent bin: Cytoskeleton organisation > actin and tubulin folding > post-CCT Tubulin folding pathway
Child terms with annotated genes: Cytoskeleton organisation > actin and tubulin folding > post-CCT Tubulin folding pathway > TFC tubulin folding cofactors > cofactor (TFC-A) (1); Cytoskeleton organisation > actin and tubulin folding > post-CCT Tubulin folding pathway > TFC tubulin folding cofactors > cofactor (TFC-B) (1); Cytoskeleton organisation > actin and tubulin folding > post-CCT Tubulin folding pathway > TFC tubulin folding cofactors > cofactor (TFC-C) (1); Cytoskeleton organisation > actin and tubulin folding > post-CCT Tubulin folding pathway > TFC tubulin folding cofactors > cofactor (TFC-D) (1); Cytoskeleton organisation > actin and tubulin folding > post-CCT Tubulin folding pathway > TFC tubulin folding cofactors > cofactor (TFC-E) (1)
